Protein processing in endoplasmic reticulum - Mariniflexile litorale
KEGG pathway mlil04141
Organism: Mariniflexile litorale (Prokaryotes > Bacteria > Bacteroidota > Mariniflexile)
Projected from a reference pathway through KEGG orthologs, so not all of it need apply to this organism.
Only part of this genome's gene assignments is listed here.
Class: Genetic Information Processing > Folding, sorting and degradation

Genes:
  htpG (QLS71_012815): molecular chaperone HtpG [K04079]
  QLS71_015035: Hsp20/alpha crystallin family protein [K13993]
